One subsystem of Chlorella Ohadii GEM (fayazsoleymani/c_ohadii_GEM), a genome-scale metabolic model of Chlorella ohadii: 4 reactions and 8 genes.

reaction | equation | compartment | EC | gene rule | PMID
acyl-[acp]:1-acyl-sn-glycerol-3-phosphate 2-O-acyltransferase;lysophosphatidate acyltransferase;1-acyl-sn-gylcerol-3-phosphate acyl transferase;1-acylglycerol-3-phosphate acyltransferase | ACYL-ACP + ACYL-SN-GLYCEROL-3P => L-PHOSPHATIDATE + Acyl-carrier protein | endoplasmicReticulum | 2.3.1.51 | KAI7838407.1 | -
phosphatidate cytidylyltransferase;CTP:phosphatidate cytidyltransferase;CDP-diacylglycerol synthase | CTP + L-PHOSPHATIDATE + H+ => CDPDIACYLGLYCEROL + diphosphate | endoplasmicReticulum | 2.7.7.41 | KAI7843445.1 or KAI7835882.1 or KAI7838586.1 | -
glycerol-3-phosphate dehydrogenase_mitochondrion | H+ + NADH-P-OR-NOP + glycerone phosphate => NAD-P-OR-NOP + sn-glycerol 3-phosphate | mitochondrion | 1.1.1.94 | KAI7838019.1 or KAI7837256.1 | -
acyl-acp:sn-glycerol-3-phosphate 1-O-acyltransferase;glycerol 3-phosphate acyltransferase_chloroplast | ACYL-ACP + sn-glycerol 3-phosphate => Acyl-carrier protein + ACYL-SN-GLYCEROL-3P | chloroplast | 2.3.1.15 | KAI7843474.1 or KAI7841453.1 | -

Genes: KAI7843445.1, KAI7835882.1, KAI7838586.1, KAI7838407.1, KAI7838019.1, KAI7837256.1, KAI7843474.1, KAI7841453.1

Subsystem: CDP-diacylglycerol biosynthesis II